Regulon: Araha.31379s0006 targets (part 2 of 3)
Species: Arabidopsis halleri
Database: PlantRegMap
Method: promoter scan with the factor's binding motif, no further support

Genes with the motif in their promoter, continued:
Araha.13466s0001, Araha.2732s0001, Araha.59103s0002, Araha.17454s0002, Araha.9679s0004, Araha.4729s0001, Araha.28434s0003, Araha.4822s0002, Araha.11357s0009, Araha.1252s0018, Araha.12985s0005, Araha.9950s0003, Araha.13282s0003, Araha.3362s0057, Araha.24789s0001, Araha.41631s0001, Araha.12795s0005, Araha.5438s0009, Araha.4543s0005, Araha.16057s0004, Araha.35607s0009, Araha.15705s0002, Araha.18528s0006, Araha.11196s0003, Araha.18996s0002,
Araha.7659s0001, Araha.3055s0002, Araha.15695s0004, Araha.24789s0007, Araha.7226s0004, Araha.2296s0021, Araha.12666s0017, Araha.17879s0004, Araha.4285s0007, Araha.41812s0005, Araha.11129s0008, Araha.11756s0363, Araha.22441s0001, Araha.31136s0005, Araha.14832s0001, Araha.20633s0001, Araha.1283s0003, Araha.20476s0004, Araha.10415s0009, Araha.2474s0025, Araha.4361s0002, Araha.5204s0001, Araha.3284s0008, Araha.3152s0003, Araha.39335s0002,
Araha.9917s0003, Araha.6699s0008, Araha.3105s0041, Araha.3362s0040, Araha.6057s0001, Araha.10310s0006, Araha.1853s0010, Araha.58829s0002, Araha.2152s0037, Araha.1906s0012, Araha.1947s0009, Araha.25978s0002, Araha.6467s0018, Araha.7629s0001, Araha.39991s0005, Araha.12263s0005, Araha.40600s0001, Araha.7647s0004, Araha.1610s0005, Araha.0650s0005, Araha.4168s0003, Araha.3090s0002, Araha.2660s0013, Araha.19157s0002, Araha.33985s0005,
Araha.3067s0002, Araha.30867s0004, Araha.6003s0012, Araha.28487s0006, Araha.18637s0004, Araha.9032s0002, Araha.38372s0005, Araha.28926s0004, Araha.3112s0009, Araha.19277s0005, Araha.18327s0003, Araha.9819s0003, Araha.9041s0005, Araha.2449s0004, Araha.31350s0003, Araha.29635s0002, Araha.1744s0003, Araha.1298s0011, Araha.21700s0003, Araha.0173s0003, Araha.5953s0007, Araha.60079s0002, Araha.4629s0007, Araha.11756s0232, Araha.23420s0003,
Araha.45194s0001, Araha.23250s0002, Araha.7109s0014, Araha.5647s0010, Araha.43843s0003, Araha.47291s0001, Araha.0443s0013, Araha.3806s0001, Araha.1790s0010, Araha.0482s0003, Araha.35185s0003, Araha.3727s0001, Araha.27928s0004, Araha.7100s0003, Araha.15627s0027, Araha.8678s0003, Araha.3859s0001, Araha.7206s0002, Araha.1448s0009, Araha.2674s0006, Araha.6226s0004, Araha.15705s0010, Araha.24181s0001, Araha.0367s0002, Araha.4300s0003,
Araha.5777s0002, Araha.1696s0003, Araha.9455s0003, Araha.63442s0001, Araha.17006s0009, Araha.9334s0002, Araha.25485s0007, Araha.12226s0002, Araha.18939s0003, Araha.43376s0001, Araha.2214s0022, Araha.26860s0002, Araha.2363s0001, Araha.0550s0048, Araha.8356s0003, Araha.1871s0004, Araha.6396s0009, Araha.4414s0013, Araha.2773s0009, Araha.1061s0014, Araha.26360s0001, Araha.9061s0002, Araha.16829s0004, Araha.3403s0001, Araha.0173s0009,
Araha.2287s0005, Araha.9617s0011, Araha.24280s0002, Araha.19066s0005, Araha.12605s0008, Araha.4080s0006, Araha.27145s0001, Araha.31673s0006, Araha.2933s0004, Araha.40010s0001, Araha.40035s0001, Araha.2541s0006, Araha.42154s0001, Araha.5150s0020, Araha.10564s0006, Araha.26186s0004, Araha.8008s0003, Araha.33249s0002, Araha.0838s0004, Araha.57889s0001, Araha.2177s0009, Araha.1283s0001, Araha.29402s0003, Araha.2901s0004, Araha.44509s0001,
Araha.7776s0001, Araha.6810s0001, Araha.4309s0016, Araha.15452s0005, Araha.19350s0003, Araha.1085s0004, Araha.48458s0004, Araha.7406s0017, Araha.3403s0030, Araha.10656s0009, Araha.9032s0006, Araha.5854s0002, Araha.18278s0005, Araha.9059s0001, Araha.1138s0005, Araha.18948s0002, Araha.6174s0032, Araha.8689s0001, Araha.5101s0003, Araha.4822s0008, Araha.3323s0002, Araha.18459s0019, Araha.4197s0022, Araha.1635s0005, Araha.5597s0009,
Araha.12420s0004, Araha.22789s0001, Araha.4168s0008, Araha.15432s0002, Araha.31158s0004, Araha.0009s0003, Araha.7962s0008, Araha.18277s0005, Araha.3205s0027, Araha.7111s0002, Araha.7188s0010, Araha.13178s0011, Araha.5498s0023, Araha.15695s0016, Araha.1835s0004, Araha.8819s0006, Araha.12732s0010, Araha.15845s0002, Araha.9950s0002, Araha.6236s0016, Araha.13481s0001, Araha.9182s0007, Araha.9614s0011, Araha.3403s0017, Araha.34499s0001,
Araha.23803s0003, Araha.11050s0005, Araha.3449s0005, Araha.5498s0024, Araha.24095s0002, Araha.16901s0005, Araha.14473s0002, Araha.21185s0003, Araha.0971s0017, Araha.13762s0001, Araha.19890s0001, Araha.1887s0001, Araha.9216s0003, Araha.0525s0009, Araha.30656s0004, Araha.2152s0024, Araha.10973s0014, Araha.25729s0002, Araha.7423s0002, Araha.1084s0030, Araha.0665s0009, Araha.8378s0011, Araha.1657s0013, Araha.25545s0002, Araha.14088s0004,
Araha.8092s0001, Araha.51704s0005, Araha.16849s0003, Araha.7389s0011, Araha.1138s0008, Araha.6604s0005, Araha.9679s0003, Araha.0746s0009, Araha.14374s0004, Araha.33702s0005, Araha.7640s0005, Araha.1584s0006, Araha.7802s0008, Araha.1832s0006, Araha.4260s0001, Araha.1075s0001, Araha.1164s0004, Araha.22416s0001, Araha.3403s0023, Araha.3105s0030, Araha.2412s0003, Araha.18479s0001, Araha.3499s0001, Araha.3774s0006, Araha.63875s0002,
Araha.7400s0005, Araha.6424s0005, Araha.19354s0001, Araha.12732s0021, Araha.1122s0010, Araha.12376s0002, Araha.14402s0003, Araha.9024s0001, Araha.2017s0003, Araha.35233s0001, Araha.7900s0016, Araha.11630s0001, Araha.9974s0002, Araha.31530s0002, Araha.12798s0001, Araha.10914s0007, Araha.6257s0010, Araha.58195s0001, Araha.0407s0003, Araha.2214s0025, Araha.12204s0001, Araha.1454s0004, Araha.4196s0001, Araha.12673s0001, Araha.9027s0006,
Araha.4235s0013, Araha.4229s0004, Araha.11116s0002, Araha.23363s0002, Araha.18278s0011, Araha.1631s0001, Araha.12520s0001, Araha.15925s0001, Araha.3105s0007, Araha.13920s0010, Araha.1084s0010, Araha.1061s0008, Araha.16057s0001, Araha.4885s0003, Araha.8763s0002, Araha.0132s0001, Araha.13232s0004, Araha.1448s0014, Araha.0879s0005, Araha.7109s0002, Araha.16057s0008, Araha.1403s0015, Araha.0881s0009, Araha.11211s0001, Araha.11756s0135,
Araha.0482s0005, Araha.15352s0004, Araha.1786s0017, Araha.3205s0007, Araha.36663s0001, Araha.1373s0007, Araha.25322s0001, Araha.13178s0005, Araha.4507s0021, Araha.15535s0001, Araha.13948s0001, Araha.2660s0006, Araha.0028s0001, Araha.6790s0001, Araha.3811s0002, Araha.7111s0007, Araha.0028s0005, Araha.8220s0003, Araha.2817s0014, Araha.0173s0012, Araha.5348s0001, Araha.56499s0001, Araha.4168s0012, Araha.22943s0005, Araha.2310s0011,
Araha.49879s0017, Araha.55501s0001, Araha.30972s0001, Araha.41052s0001, Araha.15388s0002, Araha.1857s0002, Araha.0783s0009, Araha.6174s0030, Araha.12605s0003, Araha.12792s0003, Araha.29078s0001, Araha.14240s0001, Araha.0650s0010, Araha.6467s0013, Araha.1826s0001, Araha.1061s0005, Araha.53962s0001, Araha.15483s0005, Araha.6115s0003, Araha.2048s0003, Araha.21828s0002, Araha.40425s0004, Araha.11040s0002, Araha.1306s0002, Araha.13267s0006,
Araha.1909s0001, Araha.3868s0005, Araha.25537s0001, Araha.2147s0002, Araha.2296s0012, Araha.5644s0008, Araha.0632s0014, Araha.2449s0009, Araha.6606s0002, Araha.24955s0008, Araha.10186s0003, Araha.27367s0001, Araha.13516s0006, Araha.3012s0003, Araha.2699s0020, Araha.13516s0010, Araha.55507s0002, Araha.50853s0001, Araha.3539s0021, Araha.12793s0004, Araha.16804s0003, Araha.4353s0017, Araha.11868s0001, Araha.49142s0001, Araha.21076s0001,
Araha.7767s0015, Araha.2504s0016, Araha.6236s0008, Araha.4647s0008, Araha.35659s0001, Araha.1832s0003, Araha.34593s0002, Araha.12200s0002, Araha.7223s0003, Araha.25042s0002, Araha.19708s0003, Araha.61731s0002, Araha.3248s0005, Araha.2765s0001, Araha.11237s0002, Araha.2031s0003, Araha.5534s0013, Araha.4543s0001, Araha.3550s0003, Araha.18723s0003, Araha.22931s0004, Araha.24789s0008, Araha.25120s0001, Araha.13660s0006, Araha.0550s0019,
Araha.11499s0002, Araha.6174s0020, Araha.4647s0004, Araha.34620s0001, Araha.38918s0003, Araha.2506s0002, Araha.19964s0002, Araha.4996s0004, Araha.49072s0001, Araha.15598s0004, Araha.12544s0006, Araha.10004s0002, Araha.51984s0004, Araha.16488s0003, Araha.12821s0004, Araha.54106s0002, Araha.30893s0007, Araha.3362s0054, Araha.8614s0005, Araha.2773s0017, Araha.10294s0009, Araha.11050s0002, Araha.14840s0003, Araha.2249s0004, Araha.37102s0001,
Araha.3287s0018, Araha.6022s0005, Araha.26186s0007, Araha.4189s0002, Araha.2699s0001, Araha.4685s0007, Araha.2832s0003, Araha.19953s0007, Araha.51494s0005, Araha.2504s0013, Araha.15447s0001, Araha.2117s0005, Araha.51704s0002, Araha.5540s0009, Araha.24158s0010, Araha.7904s0002, Araha.30425s0001, Araha.4647s0018, Araha.11737s0010, Araha.4857s0002, Araha.2177s0015, Araha.37983s0003, Araha.3806s0011, Araha.27014s0004, Araha.11104s0005,
Araha.8553s0004, Araha.31737s0005, Araha.2867s0005, Araha.5826s0003, Araha.1433s0005, Araha.6976s0001, Araha.7389s0010, Araha.2389s0024, Araha.7612s0022, Araha.5658s0006, Araha.42008s0001, Araha.39649s0006, Araha.25051s0003, Araha.6262s0003, Araha.1421s0009, Araha.4744s0005, Araha.29161s0005, Araha.4685s0003, Araha.6740s0013, Araha.5618s0009, Araha.7513s0005, Araha.51711s0001, Araha.5749s0002, Araha.21147s0013, Araha.0661s0004,
Araha.4252s0002, Araha.6678s0013, Araha.6742s0004, Araha.0740s0007, Araha.30867s0003, Araha.4531s0012, Araha.13755s0005, Araha.0769s0003, Araha.6580s0001, Araha.3403s0014, Araha.2490s0028, Araha.1503s0011, Araha.0306s0004, Araha.1474s0010, Araha.11196s0004, Araha.7166s0006, Araha.4378s0001, Araha.43502s0001, Araha.6734s0002, Araha.15691s0006, Araha.12210s0016, Araha.16261s0010, Araha.49082s0001, Araha.27509s0002, Araha.22681s0003,
Araha.5647s0003, Araha.1388s0006, Araha.28422s0002, Araha.0403s0001, Araha.33985s0002, Araha.7551s0010, Araha.2699s0018, Araha.12428s0002, Araha.2210s0021, Araha.2821s0001, Araha.10097s0001, Araha.52188s0001, Araha.17470s0003, Araha.3696s0013, Araha.9126s0003, Araha.10308s0003, Araha.15540s0004, Araha.5597s0008, Araha.30462s0001, Araha.4820s0018, Araha.2426s0003, Araha.3789s0002, Araha.38174s0002, Araha.27996s0002, Araha.16153s0003,
Araha.12397s0011, Araha.4280s0002, Araha.53162s0001, Araha.45725s0002, Araha.59869s0001, Araha.15352s0001, Araha.2474s0010, Araha.4425s0027, Araha.31136s0001, Araha.23444s0006, Araha.4196s0004, Araha.6475s0002, Araha.2668s0006, Araha.0321s0002, Araha.25299s0006, Araha.10135s0003, Araha.11372s0005, Araha.20633s0002, Araha.12090s0004, Araha.13178s0007, Araha.4174s0005, Araha.19449s0012, Araha.27556s0003, Araha.15627s0003, Araha.4940s0007,
Araha.1791s0002, Araha.3403s0004, Araha.40753s0001, Araha.20697s0002, Araha.9848s0001, Araha.18658s0001, Araha.3353s0005, Araha.4408s0004, Araha.2360s0003, Araha.24857s0003, Araha.17955s0001, Araha.2431s0002, Araha.2295s0003, Araha.27788s0002, Araha.9570s0001, Araha.4092s0002, Araha.12666s0013, Araha.17019s0001, Araha.0297s0009, Araha.8674s0016, Araha.2124s0011, Araha.0650s0002, Araha.24158s0005, Araha.21191s0003, Araha.0503s0004,
Araha.45058s0001, Araha.33275s0003, Araha.9087s0014, Araha.5264s0002, Araha.14899s0004, Araha.0832s0001, Araha.3806s0010, Araha.53528s0001, Araha.6343s0015, Araha.14376s0005, Araha.5864s0002, Araha.12632s0001, Araha.1295s0002, Araha.4532s0005, Araha.3205s0028, Araha.5892s0004, Araha.0018s0003, Araha.2893s0001, Araha.18828s0002, Araha.1589s0001, Araha.1654s0001, Araha.5150s0008, Araha.5498s0006, Araha.2389s0018, Araha.0550s0007,
Araha.7206s0016, Araha.3676s0001, Araha.3055s0004, Araha.38372s0007, Araha.8306s0012, Araha.43006s0001, Araha.10440s0003, Araha.29546s0007, Araha.10973s0008, Araha.2722s0008, Araha.1412s0004, Araha.5682s0001, Araha.4531s0028, Araha.3205s0022, Araha.24710s0005, Araha.9216s0002, Araha.8060s0004, Araha.8625s0002, Araha.1790s0002, Araha.4629s0001, Araha.5675s0005, Araha.9736s0002, Araha.4020s0003, Araha.14819s0007, Araha.7505s0003,
Araha.9274s0007, Araha.13428s0007, Araha.27877s0002, Araha.7517s0017, Araha.19609s0002, Araha.23938s0001, Araha.5645s0003, Araha.13267s0004, Araha.2769s0008, Araha.30893s0008, Araha.7517s0005, Araha.31765s0001, Araha.2596s0001, Araha.10374s0003, Araha.1421s0003, Araha.28487s0004, Araha.22300s0007, Araha.12544s0003, Araha.11325s0005, Araha.16874s0003, Araha.0898s0002, Araha.56374s0001, Araha.1283s0002, Araha.8077s0002, Araha.12485s0001,
Araha.1612s0018, Araha.12215s0002, Araha.3931s0007, Araha.0034s0001, Araha.16804s0009, Araha.1918s0006, Araha.14758s0010, Araha.22043s0002, Araha.3097s0007, Araha.30220s0002, Araha.11551s0011, Araha.13525s0005, Araha.2449s0014, Araha.29413s0009, Araha.9182s0008, Araha.9535s0002, Araha.5436s0001, Araha.10586s0002, Araha.2152s0022, Araha.4917s0002, Araha.24337s0001, Araha.1407s0006, Araha.11516s0005, Araha.11900s0012, Araha.6726s0005,
Araha.7517s0015, Araha.6317s0001, Araha.33985s0006, Araha.3696s0025, Araha.2816s0008, Araha.65170s0008, Araha.11756s0071, Araha.53685s0001, Araha.14473s0010, Araha.7050s0002, Araha.23435s0004, Araha.7809s0004, Araha.2056s0007, Araha.11737s0019, Araha.2754s0002, Araha.8526s0004, Araha.41052s0002, Araha.20476s0001, Araha.2177s0014, Araha.0363s0004, Araha.11737s0009, Araha.39953s0002, Araha.6812s0004, Araha.7406s0006, Araha.27238s0003,
Araha.5235s0003, Araha.4280s0005, Araha.1545s0015, Araha.2817s0015, Araha.23334s0003, Araha.24071s0004, Araha.18171s0001, Araha.11756s0207, Araha.10959s0005, Araha.3362s0012, Araha.14411s0002, Araha.12227s0002, Araha.12073s0015, Araha.33049s0008, Araha.9274s0005, Araha.8818s0002, Araha.20296s0003, Araha.7767s0002, Araha.1141s0001, Araha.10159s0002, Araha.21506s0005, Araha.21650s0001, Araha.12807s0003, Araha.4765s0002, Araha.6988s0001,
Araha.63487s0002, Araha.1512s0003, Araha.2117s0006, Araha.35580s0002, Araha.5715s0013, Araha.1212s0009, Araha.2603s0001, Araha.0152s0011, Araha.18750s0008, Araha.0330s0008, Araha.3362s0050, Araha.7805s0011, Araha.23330s0010, Araha.16597s0005, Araha.6352s0002, Araha.5052s0028, Araha.4978s0001, Araha.1905s0001, Araha.5644s0009, Araha.0138s0008, Araha.16662s0002, Araha.4425s0011, Araha.19286s0001, Araha.2755s0005, Araha.0138s0029,
Araha.5826s0001, Araha.19157s0011, Araha.24789s0006, Araha.17962s0003, Araha.1062s0003, Araha.4080s0005, Araha.7254s0007, Araha.11100s0002, Araha.14169s0008, Araha.25676s0010, Araha.13259s0001, Araha.6310s0007, Araha.3539s0014, Araha.19157s0006, Araha.13825s0007, Araha.19506s0002, Araha.26553s0001, Araha.1252s0004, Araha.8488s0008, Araha.20861s0002, Araha.13465s0001, Araha.0091s0008, Araha.1138s0002, Araha.24247s0002, Araha.1084s0024,
Araha.28036s0005, Araha.7406s0018, Araha.55967s0001, Araha.24682s0003, Araha.6729s0013, Araha.31974s0004, Araha.43001s0002, Araha.13949s0009, Araha.25099s0007, Araha.4647s0007, Araha.2893s0008, Araha.0027s0003, Araha.20442s0001, Araha.25099s0009, Araha.12581s0003, Araha.8367s0005, Araha.19879s0004, Araha.43694s0001, Araha.7771s0003, Araha.9375s0009, Araha.3020s0003, Araha.8703s0006, Araha.12348s0004, Araha.4581s0001, Araha.1062s0009,
Araha.2668s0004, Araha.30177s0014, Araha.3284s0004, Araha.34476s0001, Araha.2699s0009, Araha.3365s0025, Araha.11074s0002, Araha.3284s0011, Araha.22795s0002, Araha.16649s0002, Araha.6353s0003, Araha.12769s0004, Araha.10079s0010, Araha.3772s0005, Araha.0937s0004, Araha.4820s0022, Araha.7206s0011, Araha.3774s0003, Araha.6334s0005, Araha.4433s0014, Araha.55154s0002, Araha.5438s0002, Araha.7152s0003, Araha.25099s0010, Araha.26058s0001,
Araha.12450s0003, Araha.3489s0001, Araha.16488s0011, Araha.13686s0001, Araha.29413s0006, Araha.3842s0004, Araha.19779s0002, Araha.19879s0003, Araha.1158s0002, Araha.5942s0001, Araha.4430s0002, Araha.2389s0016, Araha.41014s0001, Araha.1435s0007, Araha.40049s0001, Araha.5438s0010, Araha.8193s0001, Araha.24378s0005, Araha.5647s0004, Araha.41754s0001, Araha.5856s0017, Araha.18278s0002, Araha.56490s0002, Araha.16804s0019, Araha.7747s0002,
Araha.1261s0005, Araha.25062s0002, Araha.1084s0053, Araha.12408s0001, Araha.22234s0001, Araha.0138s0033, Araha.5101s0010, Araha.10203s0004, Araha.6616s0011, Araha.9182s0004, Araha.2214s0017, Araha.2232s0007, Araha.6900s0015, Araha.37020s0001, Araha.14034s0002, Araha.3362s0011, Araha.6928s0003, Araha.24814s0002, Araha.35044s0002, Araha.12605s0004, Araha.21099s0001, Araha.4706s0040, Araha.2389s0022, Araha.27262s0001, Araha.19680s0003,
Araha.22000s0004, Araha.24789s0003, Araha.21372s0004, Araha.5140s0005, Araha.9536s0003, Araha.26152s0003, Araha.7166s0008, Araha.4531s0018, Araha.14034s0005, Araha.11756s0291, Araha.3609s0002, Araha.6928s0001, Araha.2991s0010, Araha.3702s0010, Araha.4260s0006, Araha.5636s0003, Araha.6729s0009, Araha.9216s0001, Araha.17613s0009, Araha.14846s0001, Araha.2295s0001, Araha.8989s0003, Araha.5131s0001, Araha.8534s0003, Araha.13019s0004,
Araha.1790s0004, Araha.30285s0001, Araha.12210s0008, Araha.3034s0025, Araha.4359s0001, Araha.1832s0012, Araha.31930s0001, Araha.26847s0001, Araha.2124s0005, Araha.9818s0007, Araha.52607s0003, Araha.10017s0012, Araha.64326s0001, Araha.49158s0001, Araha.28327s0001, Araha.3761s0002, Araha.1084s0019, Araha.1975s0002, Araha.24043s0002, Araha.4538s0011, Araha.2605s0003, Araha.6604s0006, Araha.15388s0001, Araha.17727s0005, Araha.3105s0026,
Araha.5714s0002, Araha.3539s0008, Araha.1503s0015, Araha.4138s0003, Araha.6074s0008, Araha.6970s0020, Araha.5002s0001, Araha.28036s0001, Araha.6249s0007, Araha.32204s0002, Araha.46031s0004, Araha.11715s0002, Araha.37986s0002, Araha.6251s0001, Araha.4507s0002, Araha.8703s0008, Araha.9920s0003, Araha.0173s0011, Araha.7612s0020, Araha.4584s0001, Araha.1061s0002, Araha.2471s0018, Araha.6902s0001, Araha.10616s0006, Araha.15990s0007,
Araha.5597s0006, Araha.13651s0005, Araha.5715s0005, Araha.5366s0003, Araha.10122s0001, Araha.13289s0003, Araha.3864s0010, Araha.3226s0007, Araha.6755s0001, Araha.6538s0013, Araha.12817s0006, Araha.14227s0002, Araha.18534s0001, Araha.1416s0007, Araha.29752s0004, Araha.42661s0001, Araha.3642s0005, Araha.15162s0003, Araha.11551s0005, Araha.17434s0001, Araha.18368s0002, Araha.0689s0017, Araha.15619s0001, Araha.12619s0010, Araha.24237s0005,
Araha.19157s0005, Araha.1474s0012, Araha.8907s0001, Araha.0354s0001, Araha.2292s0005, Araha.66627s0001, Araha.2754s0005, Araha.4285s0008, Araha.13610s0004, Araha.4504s0002, Araha.21611s0002, Araha.3451s0002, Araha.7513s0013, Araha.1822s0003, Araha.18756s0002, Araha.1854s0006, Araha.2152s0021, Araha.7640s0009, Araha.27173s0006, Araha.7784s0001, Araha.10415s0014, Araha.22521s0003, Araha.12619s0002, Araha.24002s0001, Araha.21478s0003,
Araha.0129s0002, Araha.13526s0005, Araha.2597s0007, Araha.0792s0002, Araha.12985s0004, Araha.9925s0001, Araha.4425s0024, Araha.5092s0009, Araha.4954s0007, Araha.27996s0007, Araha.7640s0007, Araha.11938s0002, Araha.14524s0001, Araha.41697s0001, Araha.21010s0003, Araha.5658s0003, Araha.11551s0006, Araha.6970s0006, Araha.26411s0001, Araha.12666s0009, Araha.6616s0005, Araha.15447s0005, Araha.1062s0004, Araha.9442s0005, Araha.1164s0009,
Araha.7961s0006, Araha.4765s0015, Araha.9505s0001, Araha.14445s0001, Araha.19350s0005, Araha.18064s0001, Araha.19845s0017, Araha.32703s0010, Araha.5635s0002, Araha.1412s0003, Araha.2604s0001, Araha.25255s0004, Araha.14155s0001, Araha.17650s0001, Araha.7305s0001, Araha.12795s0006, Araha.15091s0002, Araha.19027s0003, Araha.0656s0013, Araha.2687s0011, Araha.6366s0003, Araha.8171s0002, Araha.21283s0001, Araha.10219s0006, Araha.6678s0002,
Araha.38304s0001, Araha.21995s0003, Araha.19845s0011, Araha.6236s0006, Araha.30823s0001, Araha.2050s0006, Araha.3597s0017, Araha.2546s0003, Araha.20436s0003, Araha.2549s0002, Araha.3224s0006, Araha.5052s0039, Araha.2878s0014, Araha.2286s0001, Araha.15695s0011, Araha.9544s0004, Araha.16221s0002, Araha.13232s0003, Araha.12476s0001, Araha.5008s0002, Araha.5092s0006, Araha.1373s0008, Araha.10862s0005, Araha.18775s0003, Araha.2632s0002,
Araha.5856s0006, Araha.5366s0009, Araha.3282s0005, Araha.6257s0004, Araha.1421s0006, Araha.31350s0001, Araha.9507s0004, Araha.6074s0006, Araha.4706s0011, Araha.1089s0010, Araha.10424s0004, Araha.5235s0001, Araha.40425s0005, Araha.3868s0013, Araha.30457s0001, Araha.17718s0004, Araha.11735s0008, Araha.5865s0002, Araha.5323s0005, Araha.6824s0006, Araha.0897s0009, Araha.0783s0020, Araha.11756s0277, Araha.4174s0004, Araha.0276s0002,
Araha.15695s0003, Araha.19350s0011, Araha.11952s0004, Araha.7226s0007, Araha.4531s0015, Araha.11756s0350, Araha.18284s0002, Araha.36627s0002, Araha.20713s0005, Araha.49490s0001, Araha.11630s0010, Araha.12759s0004, Araha.14107s0001, Araha.39269s0003, Araha.10584s0008, Araha.18948s0003, Araha.4629s0015, Araha.5856s0001, Araha.24948s0003, Araha.8092s0028, Araha.18331s0001, Araha.4704s0002, Araha.19888s0002, Araha.3403s0008, Araha.34731s0001,
Araha.19845s0018, Araha.2818s0002, Araha.1283s0004, Araha.9513s0001, Araha.12666s0020, Araha.11492s0011, Araha.1329s0015, Araha.47829s0001, Araha.3595s0001, Araha.1435s0005, Araha.2578s0005, Araha.4174s0001, Araha.2280s0009, Araha.13048s0003, Araha.1578s0007, Araha.16849s0004, Araha.3405s0002, Araha.0398s0002, Araha.2782s0004, Araha.12648s0001, Araha.33219s0001, Araha.0018s0023, Araha.38982s0001, Araha.12408s0004, Araha.1503s0012,
Araha.4504s0004, Araha.27825s0002, Araha.6346s0001, Araha.0138s0019, Araha.36079s0003, Araha.3093s0022, Araha.28413s0004, Araha.6824s0005, Araha.2867s0006, Araha.30262s0001, Araha.0661s0002, Araha.5797s0001, Araha.35247s0005, Araha.16916s0003, Araha.5597s0003, Araha.11825s0001, Araha.5274s0001, Araha.2389s0026, Araha.21362s0009, Araha.6353s0001, Araha.0650s0001, Araha.12033s0006, Araha.7837s0018, Araha.24635s0002, Araha.0018s0031,
Araha.7283s0005, Araha.11756s0247, Araha.12632s0011, Araha.4092s0007, Araha.29284s0005, Araha.3597s0007, Araha.0105s0004, Araha.17006s0001, Araha.0783s0010, Araha.0513s0002, Araha.4673s0009, Araha.9474s0010, Araha.4092s0003, Araha.33049s0007, Araha.18846s0007, Araha.3837s0004, Araha.0436s0003, Araha.4425s0023, Araha.21766s0002, Araha.28394s0007, Araha.1807s0010, Araha.3415s0012, Araha.3405s0001, Araha.1612s0028, Araha.25395s0001,
Araha.26208s0001, Araha.1325s0010, Araha.16937s0003, Araha.3105s0045, Araha.68340s0001, Araha.0418s0007, Araha.18890s0003, Araha.35276s0005, Araha.9157s0003, Araha.2687s0007, Araha.3449s0004, Araha.64547s0001, Araha.10968s0006, Araha.1295s0014, Araha.2556s0001, Araha.6923s0001, Araha.3979s0001, Araha.9089s0010, Araha.0579s0004, Araha.11097s0005, Araha.23250s0001, Araha.26563s0004, Araha.4027s0002, Araha.24237s0002, Araha.0439s0001,
Araha.18456s0001, Araha.25545s0001, Araha.14227s0010, Araha.2717s0005, Araha.3702s0009, Araha.1261s0008, Araha.0086s0004, Araha.3685s0005, Araha.1421s0011, Araha.1486s0003, Araha.38372s0004, Araha.10294s0011, Araha.16488s0012, Araha.2637s0010, Araha.6365s0003, Araha.0281s0007, Araha.18842s0001, Araha.14221s0003, Araha.3091s0012, Araha.15021s0001, Araha.48675s0010, Araha.1615s0014, Araha.17078s0002, Araha.5101s0001, Araha.3112s0004,
Araha.1964s0008, Araha.13527s0001, Araha.7050s0008, Araha.8830s0006, Araha.4446s0007, Araha.8490s0018, Araha.11038s0001, Araha.0689s0014, Araha.0443s0011, Araha.2050s0011, Araha.9369s0003, Araha.8689s0012, Araha.13104s0002, Araha.1403s0003, Araha.16492s0001, Araha.11756s0372, Araha.4197s0010, Araha.33049s0006, Araha.8092s0013, Araha.4865s0001, Araha.12985s0012, Araha.6184s0001, Araha.7517s0002, Araha.5540s0015, Araha.12073s0002,
Araha.6997s0002, Araha.18278s0004, Araha.7846s0004, Araha.13692s0003, Araha.21283s0005, Araha.23435s0001, Araha.14186s0002, Araha.12369s0002, Araha.6678s0001, Araha.45621s0001, Araha.0687s0002, Araha.11396s0006, Araha.16525s0007, Araha.1164s0011, Araha.17027s0002, Araha.23810s0009, Araha.9281s0004, Araha.38247s0001, Araha.4790s0001, Araha.2674s0005, Araha.10723s0006, Araha.35580s0012, Araha.7894s0001, Araha.23752s0005, Araha.1876s0001,
Araha.6790s0007, Araha.2258s0001, Araha.1929s0004, Araha.10294s0007, Araha.14123s0001, Araha.18319s0002, Araha.4629s0004, Araha.28698s0001, Araha.10308s0004, Araha.38864s0001, Araha.14369s0001, Araha.32683s0002, Araha.0859s0003, Araha.32978s0002, Araha.0892s0003, Araha.2817s0007, Araha.18315s0002, Araha.7037s0007, Araha.26563s0005, Araha.1510s0002, Araha.0689s0010, Araha.7539s0002, Araha.18703s0004, Araha.32519s0003, Araha.67904s0002,
Araha.25896s0001, Araha.2292s0006, Araha.12546s0002, Araha.4092s0012, Araha.0625s0006, Araha.6791s0001, Araha.1089s0016, Araha.14240s0002, Araha.22099s0002, Araha.2499s0006, Araha.1988s0002, Araha.0152s0009, Araha.12428s0013, Araha.12445s0007, Araha.8614s0003, Araha.3775s0002, Araha.6174s0027, Araha.6345s0004, Araha.2588s0001, Araha.4056s0021, Araha.1906s0006, Araha.19321s0007, Araha.3353s0001, Araha.12445s0003, Araha.14319s0013,
Araha.1101s0005, Araha.3091s0002, Araha.23762s0001, Araha.15449s0001, Araha.3726s0002, Araha.3724s0001, Araha.43517s0003, Araha.38903s0001, Araha.1786s0010, Araha.8674s0005, Araha.7720s0002, Araha.14088s0001, Araha.16151s0001, Araha.13525s0016, Araha.33615s0002, Araha.5353s0004, Araha.7254s0012, Araha.1729s0007, Araha.9642s0001, Araha.8117s0004, Araha.24867s0017, Araha.39620s0008, Araha.26185s0003, Araha.14249s0002, Araha.3595s0007,
Araha.14182s0001, Araha.8819s0021, Araha.2214s0024, Araha.11658s0006, Araha.25117s0001, Araha.5092s0013, Araha.49491s0001, Araha.3182s0014, Araha.6434s0001, Araha.6424s0013, Araha.9897s0002, Araha.5635s0013, Araha.3205s0021, Araha.48254s0001, Araha.19066s0004, Araha.28833s0003, Araha.13048s0007, Araha.2763s0001, Araha.25874s0010, Araha.12096s0001, Araha.1946s0002, Araha.5599s0004, Araha.6970s0005, Araha.4581s0002, Araha.12666s0006,
Araha.2224s0001, Araha.24955s0009, Araha.6032s0008, Araha.3034s0001, Araha.52859s0001, Araha.14540s0008, Araha.2296s0011, Araha.17178s0008, Araha.30467s0001, Araha.12759s0001, Araha.59529s0001, Araha.2597s0021, Araha.4834s0002, Araha.25971s0002, Araha.1503s0009, Araha.3362s0041, Araha.5836s0002, Araha.1403s0007, Araha.3868s0015, Araha.13048s0012, Araha.5854s0001, Araha.54571s0003, Araha.18939s0005, Araha.0491s0003, Araha.3199s0029,
Araha.18004s0004, Araha.4474s0003, Araha.18863s0002, Araha.0310s0006, Araha.14819s0006, Araha.24263s0001, Araha.11756s0211, Araha.65654s0002, Araha.1657s0003, Araha.39095s0001, Araha.18278s0013, Araha.3362s0045, Araha.1192s0006, Araha.11756s0049, Araha.0138s0013, Araha.10736s0010, Araha.2505s0004, Araha.1118s0003, Araha.41812s0004, Araha.25145s0004, Araha.11357s0008, Araha.3152s0002, Araha.9540s0001, Araha.12003s0001, Araha.10914s0024,
Araha.10017s0003, Araha.13762s0004, Araha.0850s0008, Araha.1264s0006, Araha.3450s0002, Araha.7837s0006, Araha.12445s0006, Araha.5506s0006, Araha.17470s0009, Araha.6678s0005, Araha.8967s0005, Araha.4414s0001, Araha.9698s0003, Araha.26563s0003, Araha.8462s0001, Araha.0173s0018, Araha.1657s0006, Araha.4229s0002, Araha.16804s0021, Araha.6257s0005, Araha.1435s0004, Araha.4309s0014, Araha.0661s0010, Araha.1670s0005, Araha.10017s0005
